A KEGG organism pathway
Organism: Lepisosteus oculatus (spotted gar) (Eukaryotes > Animals > Fishes > other Actinopterygii)
Derived from the reference map by orthology, which does not show that the pathway is active here.

Reaction sequence 1:
1) L-Tyrosine => 3-(4-Hydroxyphenyl)pyruvate. L-Tyrosine + 2-Oxoglutarate <=> 3-(4-Hydroxyphenyl)pyruvate + L-Glutamate (R00734, EC 2.6.1.1, 2.6.1.5). Catalysed by tyrosine aminotransferase: tat (102691511); aspartate aminotransferase, cytoplasmic: got1l1 (102689506), got1 (102695390); aspartate aminotransferase, mitochondrial: got2a (102685362). Alternatively: L-Tyrosine + H2O + Oxygen <=> 3-(4-Hydroxyphenyl)pyruvate + Ammonia + Hydrogen peroxide (R00729, EC 1.4.3.2). Catalysed by L-amino-acid oxidase: il4i1 (102691176), 102696231, 102698727.
2) 3-(4-Hydroxyphenyl)pyruvate => Homogentisate. 3-(4-Hydroxyphenyl)pyruvate + Oxygen <=> Homogentisate + CO2 (R02521, EC 1.13.11.27). Catalysed by 4-hydroxyphenylpyruvate dioxygenase: hpd (102682201), hpda (102689144).
3) Homogentisate => 4-Maleylacetoacetate. Homogentisate + Oxygen <=> 4-Maleylacetoacetate (R02519, EC 1.13.11.5). Catalysed by homogentisate 1,2-dioxygenase: hgd (102689655).
4) 4-Maleylacetoacetate <=> 4-Fumarylacetoacetate (R03181, EC 5.2.1.2). Catalysed by maleylacetoacetate isomerase: gstz1 (102693089).
5) 4-Fumarylacetoacetate => Acetoacetate + Fumarate. Acetoacetate + Fumarate <=> 4-Fumarylacetoacetate + H2O (R01364, EC 3.7.1.2). Catalysed by fumarylacetoacetase: fah (102686527).

Reaction sequence 2:
1) L-Tyrosine => 3,4-Dihydroxy-L-phenylalanine. L-Tyrosine + Oxygen <=> 3,4-Dihydroxy-L-phenylalanine + H2O (R00731, EC 1.14.18.1). Catalysed by tyrosinase: tyr (102687207). Alternatively: Tetrahydrobiopterin + L-Tyrosine + Oxygen <=> 3,4-Dihydroxy-L-phenylalanine + Dihydrobiopterin + H2O (R01815, EC 1.14.16.2). Catalysed by tyrosine 3-monooxygenase: th (102688831).
2) 3,4-Dihydroxy-L-phenylalanine => Dopamine. 3,4-Dihydroxy-L-phenylalanine <=> Dopamine + CO2 (R02080, EC 4.1.1.28). Catalysed by aromatic-L-amino-acid/L-tryptophan decarboxylase: ddc (102693100).
3) Dopamine => L-Noradrenaline. Dopamine + 2 Ascorbate + Oxygen <=> L-Noradrenaline + 2 Monodehydroascorbate + H2O (R02535, EC 1.14.17.1). Catalysed by dopamine beta-monooxygenase: dbh (102682868).
4) L-Noradrenaline => L-Adrenaline. S-Adenosyl-L-methionine + L-Noradrenaline <=> S-Adenosyl-L-homocysteine + L-Adrenaline (R02533, EC 2.1.1.28). Catalysed by phenylethanolamine N-methyltransferase: pnmt (102687297).

Reaction sequence 3:
1) L-Tyrosine => 3-Iodo-L-tyrosine. Hydroiodic acid + 3-Iodo-L-tyrosine <=> Iodine + L-Tyrosine (R03539, EC 1.11.1.8). Catalysed by thyroid peroxidase: tpo (102695049).
2) 3-Iodo-L-tyrosine => 3,5-Diiodo-L-tyrosine. Hydroiodic acid + 3,5-Diiodo-L-tyrosine <=> 3-Iodo-L-tyrosine + Iodine (R03973, EC 1.11.1.8). Catalysed by thyroid peroxidase: tpo.
3) 3,5-Diiodo-L-tyrosine => Triiodothyronine. 3-Iodo-L-tyrosine + 3,5-Diiodo-L-tyrosine + Hydrogen peroxide <=> Triiodothyronine + Dehydroalanine + 2 H2O (R03953, EC 1.11.1.8). Catalysed by thyroid peroxidase: tpo.
4) From the product of step 2: 3,5-Diiodo-L-tyrosine => Thyroxine. 2 3,5-Diiodo-L-tyrosine + Hydrogen peroxide <=> Thyroxine + Dehydroalanine + 2 H2O (R03208, EC 1.11.1.8). Catalysed by thyroid peroxidase: tpo.

Further reactions:
3,4-Dihydroxyphenylacetaldehyde => 3,4-Dihydroxyphenylacetate. 3,4-Dihydroxyphenylacetaldehyde + NAD+ + H2O <=> 3,4-Dihydroxyphenylacetate + NADH + H+ (R03300, EC 1.2.1.5). Catalysed by aldehyde dehydrogenase (NAD(P)+): aldh3b4 (102682479).
3,4-Dihydroxyphenylacetate => Homovanillate. S-Adenosyl-L-methionine + 3,4-Dihydroxyphenylacetate <=> S-Adenosyl-L-homocysteine + Homovanillate (R03304, EC 2.1.1.6). Catalysed by catechol O-methyltransferase: 102691008, tomt (102691070), comta (102692993).
3,4-Dihydroxyphenylacetaldehyde => 3,4-Dihydroxyphenylacetate. 3,4-Dihydroxyphenylacetaldehyde + NADP+ + H2O <=> 3,4-Dihydroxyphenylacetate + NADPH + H+ (R03302, EC 1.2.1.5). Catalysed by aldehyde dehydrogenase (NAD(P)+): aldh3b4.
L-Dopachrome <=> 5,6-Dihydroxyindole-2-carboxylate (R03673, EC 5.3.3.12). Catalysed by dopachrome tautomerase: dct (102683063).
5,6-Dihydroxyindole-2-carboxylate => 5,6-Indolequinone-2-carboxylic acid. 2 5,6-Dihydroxyindole-2-carboxylate + Oxygen <=> 2 5,6-Indolequinone-2-carboxylic acid + 2 H2O (R08965, EC 1.14.18.-). Catalysed by tyrosinase-related protein 1: tyrp1 (102695194).
5,6-Dihydroxyindole => Indole-5,6-quinone. 2 5,6-Dihydroxyindole + Oxygen <=> 2 Indole-5,6-quinone + 2 H2O (R04884, EC 1.14.18.1). Catalysed by tyrosinase: tyr.
L-Tyrosine => Tyramine. L-Tyrosine <=> Tyramine + CO2 (R00736, EC 4.1.1.28). Catalysed by aromatic-L-amino-acid/L-tryptophan decarboxylase: ddc.
Tyramine => 4-Hydroxyphenylacetaldehyde. Tyramine + H2O + Oxygen <=> 4-Hydroxyphenylacetaldehyde + Ammonia + Hydrogen peroxide (R02382, EC 1.4.3.21, 1.4.3.4). Catalysed by monoamine oxidase: maoa (102686372), 102691383, 102698142; primary-amine oxidase: aoc2 (102694963).
4-Hydroxyphenylacetaldehyde <=> 4-Hydroxyphenylacetate. 4-Hydroxyphenylacetaldehyde + NAD+ + H2O <=> 4-Hydroxyphenylacetate + NADH + H+ (R02695, EC 1.2.1.5). Catalysed by aldehyde dehydrogenase (NAD(P)+): aldh3b4.
3-Fumarylpyruvate => Pyruvate + Fumarate. 3-Fumarylpyruvate + H2O <=> Fumarate + Pyruvate (R01085, EC 3.7.1.5). Catalysed by acylpyruvate hydrolase: fahd1 (102698437).
Gentisate aldehyde => 2,5-Dihydroxybenzoate. 2,5-Dihydroxybenzoate + Hydrogen peroxide <=> Gentisate aldehyde + Oxygen + H2O (R02657, EC 1.2.3.1). Catalysed by aldehyde oxidase: aox6 (102691296), aox5 (102691496).
4-Hydroxyphenylacetaldehyde <=> 4-Hydroxyphenylacetate. 4-Hydroxyphenylacetaldehyde + NADP+ + H2O <=> 4-Hydroxyphenylacetate + NADPH + H+ (R02697, EC 1.2.1.5). Catalysed by aldehyde dehydrogenase (NAD(P)+): aldh3b4.
L-Tyrosine => Dopaquinone. 3,4-Dihydroxy-L-phenylalanine + L-Tyrosine + Oxygen <=> Dopaquinone + 3,4-Dihydroxy-L-phenylalanine + H2O (R02078, EC 1.14.18.1). Catalysed by tyrosinase: tyr.
3-(4-Hydroxyphenyl)pyruvate <=> 2-Hydroxy-3-(4-hydroxyphenyl)propenoate (R03342, EC 5.3.2.1). Catalysed by phenylpyruvate tautomerase: mif (102696411).
Dopamine => 3,4-Dihydroxyphenylacetaldehyde. Dopamine + H2O + Oxygen <=> 3,4-Dihydroxyphenylacetaldehyde + Ammonia + Hydrogen peroxide (R04300, EC 1.4.3.21, 1.4.3.4). Catalysed by monoamine oxidase: maoa, 102691383, 102698142; primary-amine oxidase: aoc2.
Dopamine => 3-Methoxytyramine. S-Adenosyl-L-methionine + Dopamine <=> S-Adenosyl-L-homocysteine + 3-Methoxytyramine (R04301, EC 2.1.1.6). Catalysed by catechol O-methyltransferase: 102691008, tomt, comta.
3-Methoxytyramine => 3-Methoxy-4-hydroxyphenylacetaldehyde. 3-Methoxytyramine + H2O + Oxygen <=> 3-Methoxy-4-hydroxyphenylacetaldehyde + Hydrogen peroxide + Ammonia (R04890, EC 1.4.3.4). Catalysed by monoamine oxidase: maoa, 102691383, 102698142.
3-Methoxy-4-hydroxyphenylacetaldehyde => Homovanillate. 3-Methoxy-4-hydroxyphenylacetaldehyde + NAD+ + H2O <=> Homovanillate + NADH + H+ (R04888, EC 1.2.1.5). Catalysed by aldehyde dehydrogenase (NAD(P)+): aldh3b4.
3-Methoxy-4-hydroxyphenylacetaldehyde => Homovanillate. 3-Methoxy-4-hydroxyphenylacetaldehyde + NADP+ + H2O <=> Homovanillate + NADPH + H+ (R04889, EC 1.2.1.5). Catalysed by aldehyde dehydrogenase (NAD(P)+): aldh3b4.
L-Noradrenaline => 3,4-Dihydroxymandelaldehyde. L-Noradrenaline + H2O + Oxygen <=> 3,4-Dihydroxymandelaldehyde + Ammonia + Hydrogen peroxide (R02532, EC 1.4.3.4). Catalysed by monoamine oxidase: maoa, 102691383, 102698142.
3,4-Dihydroxymandelaldehyde <=> 3,4-Dihydroxymandelate. 3,4-Dihydroxymandelaldehyde + NAD+ + H2O <=> 3,4-Dihydroxymandelate + NADH + H+ (R04882, EC 1.2.1.5). Catalysed by aldehyde dehydrogenase (NAD(P)+): aldh3b4.
3,4-Dihydroxymandelate <=> 3-Methoxy-4-hydroxymandelate. S-Adenosyl-L-methionine + 3,4-Dihydroxymandelate <=> S-Adenosyl-L-homocysteine + 3-Methoxy-4-hydroxymandelate (R04887, EC 2.1.1.6). Catalysed by catechol O-methyltransferase: 102691008, tomt, comta.
3,4-Dihydroxymandelaldehyde <=> 3,4-Dihydroxymandelate. 3,4-Dihydroxymandelaldehyde + NADP+ + H2O <=> 3,4-Dihydroxymandelate + NADPH + H+ (R04883, EC 1.2.1.5). Catalysed by aldehyde dehydrogenase (NAD(P)+): aldh3b4.
L-Noradrenaline => L-Normetanephrine. S-Adenosyl-L-methionine + L-Noradrenaline <=> S-Adenosyl-L-homocysteine + L-Normetanephrine (R02534, EC 2.1.1.6). Catalysed by catechol O-methyltransferase: 102691008, tomt, comta.
L-Normetanephrine => 3-Methoxy-4-hydroxyphenylglycolaldehyde. L-Normetanephrine + H2O + Oxygen <=> 3-Methoxy-4-hydroxyphenylglycolaldehyde + Ammonia + Hydrogen peroxide (R04893, EC 1.4.3.4). Catalysed by monoamine oxidase: maoa, 102691383, 102698142.
3-Methoxy-4-hydroxyphenylglycolaldehyde => 3-Methoxy-4-hydroxymandelate. 3-Methoxy-4-hydroxyphenylglycolaldehyde + NAD+ + H2O <=> 3-Methoxy-4-hydroxymandelate + NADH + H+ (R04891, EC 1.2.1.5). Catalysed by aldehyde dehydrogenase (NAD(P)+): aldh3b4.
3-Methoxy-4-hydroxyphenylglycolaldehyde => 3-Methoxy-4-hydroxymandelate. 3-Methoxy-4-hydroxyphenylglycolaldehyde + NADP+ + H2O <=> 3-Methoxy-4-hydroxymandelate + NADPH + H+ (R04892, EC 1.2.1.5). Catalysed by aldehyde dehydrogenase (NAD(P)+): aldh3b4.
L-Adrenaline => 3,4-Dihydroxymandelaldehyde. L-Adrenaline + H2O + Oxygen <=> 3,4-Dihydroxymandelaldehyde + Methylamine + Hydrogen peroxide (R02919, EC 1.4.3.4). Catalysed by monoamine oxidase: maoa, 102691383, 102698142.
L-Adrenaline => L-Metanephrine. S-Adenosyl-L-methionine + L-Adrenaline <=> S-Adenosyl-L-homocysteine + L-Metanephrine (R02920, EC 2.1.1.6). Catalysed by catechol O-methyltransferase: 102691008, tomt, comta.
L-Metanephrine => 3-Methoxy-4-hydroxyphenylglycolaldehyde. L-Metanephrine + H2O + Oxygen <=> 3-Methoxy-4-hydroxyphenylglycolaldehyde + Hydrogen peroxide + Methylamine (R04894, EC 1.4.3.4). Catalysed by monoamine oxidase: maoa, 102691383, 102698142.
3,4-Dihydroxyphenylethyleneglycol <=> 3,4-Dihydroxymandelaldehyde. 3,4-Dihydroxyphenylethyleneglycol + NAD+ <=> 3,4-Dihydroxymandelaldehyde + NADH + H+ (R04880, EC 1.1.1.1). Catalysed by S-(hydroxymethyl)glutathione dehydrogenase / alcohol dehydrogenase: 102685513, 102690327, 102695719, 102696963.
3,4-Dihydroxyphenylethyleneglycol => 3-Methoxy-4-hydroxyphenylethyleneglycol. S-Adenosyl-L-methionine + 3,4-Dihydroxyphenylethyleneglycol <=> S-Adenosyl-L-homocysteine + 3-Methoxy-4-hydroxyphenylethyleneglycol (R04881, EC 2.1.1.6). Catalysed by catechol O-methyltransferase: 102691008, tomt, comta.

This pathway is Tyrosine metabolism - Lepisosteus oculatus (spotted gar).
KEGG pathway loc00350
Class: Metabolism > Amino acid metabolism

Modules complete in this genome:
Thyroid hormone biosynthesis, tyrosine => triiodothyronine/thyroxine (M00043)
Catecholamine biosynthesis, tyrosine => dopamine => noradrenaline => adrenaline (M00042)
Tyrosine degradation, tyrosine => homogentisate (M00044)
